Transport, Outer Membrane in Gracilimonas tropica DSM 19535
Subsystem of EMBL GEMs Gracilimonas tropica DSM 19535, a genome-scale metabolic model of Gracilimonas tropica DSM 19535. It holds 13 reactions and 6 genes.
The model file names no subsystems; reactions are grouped by the subsystem or pathway that their identifiers have in BiGG, VMH, KEGG or MetaCyc, so a group may be only a fragment of its pathway.

reaction | equation | compartment | EC | gene rule | PMID
3-methylbutanoic acid transport via diffusion (extracellular to periplasm) | 3-Methylbutanoic acid [extracellular space] <=> 3-Methylbutanoic acid [periplasm] | several | - | WP_020403421.1 or WP_020404759.1 | -
Arsenate transporter (extracellular to periplasm) | Arsenate [extracellular space] <=> Arsenate [periplasm] | several | - | WP_020403421.1 or WP_020404759.1 | -
CHOLS LPAREN ex RPAREN | Choline sulfate [extracellular space] <=> Choline sulfate [periplasm] | several | - | WP_020404664.1 | -
Guanine transport via diffusion (extracellular to periplasm) | Guanine [extracellular space] <=> Guanine [periplasm] | several | - | WP_020403421.1 or WP_020404759.1 | -
4-hydroxyphenylacetate transport via diffusion (extracellular to periplasm) | 4-Hydroxyphenylacetate [extracellular space] <=> 4-Hydroxyphenylacetate [periplasm] | several | - | - | -
Isobutyrate transport via diffusion (extracellular to periplasm) | Isobutyrate [extracellular space] <=> Isobutyrate [periplasm] | several | - | WP_020403421.1 or WP_020404759.1 | -
Oxalate:Formate antiporter (extracellular to periplasm) | Oxalate [extracellular space] <=> Oxalate [periplasm] | several | - | WP_020403421.1 or WP_020404759.1 | -
Protoheme transport irreversible out via diffusion (periplasm to extracellular) | Protoheme [periplasm] => Protoheme [extracellular space] | several | - | - | -
Toluene  outer membrane porin transport | Toluene [extracellular space] <=> Toluene [periplasm] | several | - | WP_020403421.1 or WP_020404759.1 | -
Novobiocin transport via diffusion (extracellular to periplasm) | Novobiocin [extracellular space] <=> Novobiocin [periplasm] | several | - | none (spontaneous) | -
Novobiocin transport via TolC system | H+ [periplasm] + Novobiocin [periplasm] => H+ [cytosol] + Novobiocin [extracellular space] | several | - | WP_020401860.1 and WP_020401861.1 and WP_020402169.1 | -
Rifampin transport via diffusion (extracellular to periplasm) | Rifampin [extracellular space] <=> Rifampin [periplasm] | several | - | none (spontaneous) | -
Rifampin transport via TolC system | H+ [periplasm] + Rifampin [periplasm] => H+ [cytosol] + Rifampin [extracellular space] | several | - | WP_020401860.1 and WP_020401861.1 and WP_020402169.1 | -

Genes: WP_020403421.1, WP_020404759.1, WP_020404664.1, WP_020401860.1, WP_020401861.1, WP_020402169.1